One carbon pool by folate in Ogataea polymorpha
Subsystem of GAPFILLING (hanpo-GEM), a genome-scale metabolic model of Ogataea polymorpha. It holds 20 reactions and 17 genes.

- 5-formyltetrahydrofolic acid + ATP → 5,10-methenyl-THF + ADP + phosphate in the cytoplasm. 5-formethyltetrahydrofolate cyclo-ligase (EC 6.3.3.2), encoded by Hanpo2_88534. Included by getModelFromHomology
- 5,10-methenyl-THF + H2O ⇌ 10-formyl-THF + H+ in the cytoplasm. methenyltetrahydrofolate cyclohydrolase (EC 1.5.1.5, 3.5.4.9, 6.3.4.3), encoded by Hanpo2_15349 or Hanpo2_16045 or Hanpo2_74683. Included by getModelFromHomology
- ATP + formate + THF ⇌ 10-formyl-THF + ADP + phosphate in the cytoplasm. formate-tetrahydrofolate ligase (EC 1.5.1.5, 3.5.4.9, 6.3.4.3), encoded by Hanpo2_15349 or Hanpo2_16045 or Hanpo2_74683. Included by getModelFromHomology
- 10-formyl-THF + 5-phospho-ribosyl-glycineamide → 5'-phosphoribosyl-N-formylglycineamide + H+ + THF in the cytoplasm. glycinamide ribotide transformylase (EC 2.1.2.2), encoded by Hanpo2_16943. Included by getModelFromHomology
- L-serine + THF ⇌ 5,10-methylenetetrahydrofolate + H2O + L-glycine in the cytoplasm. glycine hydroxymethyltransferase (EC 2.1.2.1), encoded by Hanpo2_16103 or Hanpo2_24994. Included by getModelFromHomology
- 5,10-methylenetetrahydrofolate + 2 H+ + NADPH → 5-methyltetrahydrofolate + NADP(+) in the cytoplasm. 5,10-methylenetetrahydrofolate reductase (NADPH) (EC 1.5.1.20), encoded by Hanpo2_17575 or Hanpo2_91824. Included by getModelFromHomology
- 5,10-methylenetetrahydrofolate + NADP(+) ⇌ 5,10-methenyl-THF + NADPH in the cytoplasm. methylenetetrahydrofolate dehydrogenase (NADP) (EC 1.5.1.5, 3.5.4.9, 6.3.4.3), encoded by Hanpo2_15349 or Hanpo2_16045 or Hanpo2_74683. Included by getModelFromHomology
- 5,10-methylenetetrahydrofolate + NAD → 5,10-methenyl-THF + NADH in the cytoplasm. methylenetetrahydrofolate dehydrogenase (NAD) (EC 1.5.1.15), encoded by Hanpo2_93533. Included by getModelFromHomology
- 5,10-methylenetetrahydrofolate + dUMP → dihydrofolic acid + dTMP in the cytoplasm. thymidylate synthase (EC 2.1.1.45), encoded by Hanpo2_92172. Included by getModelFromHomology
- dihydrofolic acid + H+ + NADPH → NADP(+) + THF in the cytoplasm. dihydrofolate reductase (EC 1.5.1.3), encoded by Hanpo2_7518. Included by getModelFromHomology
- 10-formyl-THF + AICAR ⇌ phosphoribosyl-formamido-carboxamide + THF in the cytoplasm. phosphoribosylaminoimidazolecarboxamide formyltransferase (EC 2.1.2.3, 3.5.4.10), encoded by Hanpo2_15686. Included by getModelFromHomology
- phosphoribosyl-formamido-carboxamide ⇌ H2O + IMP in the cytoplasm. inosine monophosphate cyclohydrolase (EC 2.1.2.3, 3.5.4.10), encoded by Hanpo2_15686. Included by getModelFromHomology
- ATP + formate + THF → 10-formyl-THF + ADP + phosphate in the cytoplasm. formate-tetrahydrofolate ligase (EC 1.5.1.5, 3.5.4.9, 6.3.4.3), encoded by Hanpo2_15349 or Hanpo2_16045 or Hanpo2_74683. Included by getModelFromHomology
- dihydrofolic acid + H+ + NADPH → NADP(+) + THF in the mitochondrion. dihydrofolate reductase (EC 1.5.1.3), encoded by Hanpo2_7518. Included by getModelFromHomology
- 5,10-methylenetetrahydrofolate + NADP(+) ⇌ 5,10-methenyl-THF + NADPH in the mitochondrion. methylenetetrahydrofolate dehydrogenase (NADP) (EC 1.5.1.5, 3.5.4.9, 6.3.4.3), encoded by Hanpo2_15349 or Hanpo2_16045 or Hanpo2_74683. Included by getModelFromHomology
- 5,10-methenyl-THF + H2O ⇌ 10-formyl-THF + H+ in the mitochondrion. methenyltetrahydrifikate cyclohydrolase (EC 1.5.1.5, 3.5.4.9, 6.3.4.3), encoded by Hanpo2_15349 or Hanpo2_16045 or Hanpo2_74683. Included by getModelFromHomology
- ATP + formate + THF ⇌ 10-formyl-THF + ADP + phosphate in the mitochondrion. formate-tetrahydrofolate ligase (EC 1.5.1.5, 3.5.4.9, 6.3.4.3), encoded by Hanpo2_15349 or Hanpo2_16045 or Hanpo2_74683. Included by getModelFromHomology
- 10-formyl-THF + Met-tRNA(Met) → fMet-tRNA(fMet) + H+ + THF in the mitochondrion. methionyl-tRNA formyltransferase (EC 2.1.2.9), encoded by Hanpo2_77014. Included by getModelFromHomology
- L-serine + THF ⇌ 5,10-methylenetetrahydrofolate + H2O + L-glycine in the mitochondrion. glycine hydroxymethyltransferase (EC 2.1.2.1), encoded by Hanpo2_16103 or Hanpo2_24994. Included by getModelFromHomology
- dihydrolipoamide + NAD → H+ + lipoamide + NADH in the mitochondrion. glycine-cleavage complex (lipoamide) (EC 1.2.4.2, 1.4.4.2, 1.8.1.4, 2.1.2.10, 2.3.1.61), encoded by (Hanpo2_17478 and Hanpo2_91309 and Hanpo2_17421) or Hanpo2_17421 or (Hanpo2_17478 and Hanpo2_91309 and Hanpo2_17421). Included by getModelFromHomology